Organism: Zea mays. PlantSEED functional roles with their genes and reactions; genes were assigned by protein similarity to curated Arabidopsis enzymes.

NAD-dependent malic enzyme (EC 1.1.1.38)
  genes: LOC100191942 (GRMZM2G406672_P01), LOC100501486 (GRMZM2G085747_P05)
  NAD + L-Malate <=> NADH + CO2 + Pyruvate
Pyruvate kinase (EC 2.7.1.40)
  genes: LOC100272999 (GRMZM2G144730_P01), LOC100273990 (GRMZM2G033526_P01), LOC606466 (GRMZM2G152686_P01), LOC100191365 (GRMZM2G124593_P01), LOC100191614 (GRMZM2G119175_P01), LOC100282820 (GRMZM2G004534_P01), LOC103644177 (GRMZM2G078200_P01), LOC100272951 (GRMZM2G177947_P01), LOC100193244 (GRMZM2G066290_P01), GRMZM2G026995_P01, LOC542177 (GRMZM2G003883_P01), LOC100283452 (GRMZM2G150098_P01), LOC100283899 (GRMZM2G008714_P01)
  ATP + Pyruvate <=> ADP + Phosphoenolpyruvate + H+
Phosphoenolpyruvate carboxylase (EC 4.1.1.31)
  genes: LOC103649899 (GRMZM2G082780_P02), LOC542372 (GRMZM2G083841_P01), LOC100384708 (GRMZM2G110714_P02), LOC542393 (GRMZM2G473001_P01), LOC100191460 (GRMZM2G074122_P01), LOC542479 (GRMZM2G069542_P01)
  Phosphoenolpyruvate + H2CO3 => Phosphate + Oxaloacetate
Phosphoenolpyruvate carboxykinase [ATP] (EC 4.1.1.49)
  genes: LOC100279748 (GRMZM5G870932_P01), LOC541622 (GRMZM2G001696_P02)
  ATP + Oxaloacetate <=> ADP + CO2 + Phosphoenolpyruvate
Enolase (EC 4.2.1.11)
  genes: LOC100383381 (GRMZM2G481529_P01), LOC103634230 (GRMZM2G046679_P01), LOC100502326 (GRMZM2G131539_P01), LOC732811 (GRMZM2G064302_P01), LOC542316 (GRMZM2G048371_P03), GRMZM2G382577_P02, LOC103631112 (GRMZM2G446253_P01), LOC100283280 (GRMZM2G034848_P01), LOC100274470 (GRMZM2G009030_P01)
  2-Phospho-D-glycerate <=> H2O + Phosphoenolpyruvate
Pyruvate,phosphate dikinase (EC 2.7.9.1)
  genes: LOC542759 (GRMZM2G306345_P05), GRMZM2G007020_P01, GRMZM2G402582_P01, LOC103635678 (GRMZM2G097457_P01)
  ATP + Phosphate + Pyruvate <=> PPi + AMP + Phosphoenolpyruvate + H+
NADP-dependent malic enzyme (EC 1.1.1.40)
  genes: LOC542331 (GRMZM2G122479_P03), LOC542233 (GRMZM2G085019_P01), LOC542209 (GRMZM2G118770_P01), LOC100286036 (GRMZM2G159724_P03), LOC103635691 (GRMZM2G404237_P01), LOC100284598 (GRMZM5G886257_P01)
  NADP + L-Malate <=> NADPH + CO2 + Pyruvate
Malate dehydrogenase (EC 1.1.1.37)
  genes: LOC100282134 (GRMZM2G072744_P01), LOC100193491 (GRMZM2G077415_P01), LOC100193743 (GRMZM2G161245_P01), LOC107305678 (GRMZM2G141289_P01), LOC100193663 (GRMZM2G068455_P02), LOC100272900 (GRMZM2G466833_P01), LOC100274264 (GRMZM2G154595_P01), LOC542598 (GRMZM2G415359_P02), LOC103648465 (GRMZM2G101290_P02)
  NAD + L-Malate <=> NADH + Oxaloacetate + H+
Glycerol-3-phosphate dehydrogenase [NAD+] (EC 1.1.1.8)
  genes: LOC100383152 (GRMZM2G063258_P05), LOC100191807 (GRMZM2G173195_P01), LOC100273065 (GRMZM2G090747_P01), LOC100273469 (GRMZM2G155348_P03), LOC100284124 (GRMZM6G161711_P01)
  NAD + Glycerol-3-phosphate <=> NADH + H+ + Glycerone-phosphate
Fructose-bisphosphate aldolase class I (EC 4.1.2.13)
  genes: LOC100272845 (GRMZM2G155253_P02), LOC100286050 (GRMZM2G089365_P01), LOC100502020 (GRMZM2G069195_P01), LOC100273196 (GRMZM2G046284_P01), GRMZM2G345493_P01, LOC542261 (GRMZM2G057823_P01), LOC100272913 (GRMZM2G066024_P01)
  beta-D-Fructose 1,6-bisphosphate <=> Glycerone-phosphate + Glyceraldehyde3-phosphate
  Sedoheptulose 1,7-bisphosphate <=> Glycerone-phosphate + D-Erythrose4-phosphate
Triosephosphate isomerase (EC 5.3.1.1)
  genes: LOC100193000 (GRMZM2G002807_P01), LOC100191222 (GRMZM5G852968_P03), LOC100280823 (GRMZM2G146206_P04), LOC100272481 (GRMZM2G030784_P02), LOC100194114 (GRMZM2G018177_P02)
  Glyceraldehyde3-phosphate <=> Glycerone-phosphate
Non-phosphorylating glyceraldehyde-3-phosphate dehydrogenase (NADP) (EC 1.2.1.9)
  genes: LOC542583 (GRMZM2G035268_P01)
  H2O + NADP + Glyceraldehyde3-phosphate => NADPH + 2 H+ + 3-Phosphoglycerate
Phosphoglycerate kinase (EC 2.7.2.3)
  genes: LOC100281237 (GRMZM2G089136_P02), GRMZM2G083016_P01, LOC100381624 (GRMZM2G047028_P01), LOC100274579 (GRMZM2G382914_P04)
  ATP + 3-Phosphoglycerate <=> ADP + 1,3-Bisphospho-D-glycerate
NAD-dependent glyceraldehyde-3-phosphate dehydrogenase (EC 1.2.1.12)
  genes: LOC100191900 (GRMZM2G051004_P01), LOC100282981 (GRMZM2G104632_P01), LOC542718 (GRMZM2G180625_P03), LOC100037774 (GRMZM2G176307_P01), LOC542367 (GRMZM2G046804_P07), LOC542333 (GRMZM2G071630_P01), LOC109943118 (GRMZM2G162845_P01), LOC103641723 (GRMZM2G039723_P01), LOC103642790 (GRMZM5G821433_P01), LOC542290 (GRMZM5G845611_P01)
  NAD + Phosphate + Glyceraldehyde3-phosphate <=> NADH + H+ + 1,3-Bisphospho-D-glycerate
NADPH-dependent glyceraldehyde-3-phosphate dehydrogenase (EC 1.2.1.13)
  genes: LOC109943118 (GRMZM2G162845_P01), LOC103641723 (GRMZM2G039723_P01), LOC103642790 (GRMZM5G821433_P01), LOC542290 (GRMZM5G845611_P01)
  NADP + Phosphate + Glyceraldehyde3-phosphate <=> NADPH + H+ + 1,3-Bisphospho-D-glycerate
Protein CP12, regulation of Calvin cycle via association/dissociation of PRK/CP12/GAPDH complex
  genes: LOC103634557 (GRMZM2G301823_P01), LOC100281649 (GRMZM2G480850_P01)
  NADP + Phosphate + Glyceraldehyde3-phosphate <=> NADPH + H+ + 1,3-Bisphospho-D-glycerate
  ATP + D-Ribulose5-phosphate <=> ADP + H+ + D-Ribulose 1,5-bisphosphate
2,3-bisphosphoglycerate-dependent phosphoglycerate mutase (EC 5.4.2.11)
  genes: LOC103644703 (GRMZM2G062320_P01), LOC100191671 (GRMZM2G021605_P01), GRMZM2G004593_P01
  2-Phospho-D-glycerate <=> 3-Phosphoglycerate
2,3-bisphosphoglycerate-independent phosphoglycerate mutase (EC 5.4.2.12)
  genes: LOC103650584 (GRMZM5G891834_P02), LOC103640966 (GRMZM2G054250_P01), LOC103634611 (GRMZM2G050077_P01), LOC100381658 (GRMZM2G003385_P02), LOC542578 (GRMZM5G833389_P02)
  2-Phospho-D-glycerate <=> 3-Phosphoglycerate
Hexokinase (EC 2.7.1.1)
  genes: LOC103650768 (GRMZM2G068913_P01), LOC103636300 (GRMZM2G467069_P03), LOC100285932 (GRMZM2G046686_P01), GRMZM2G340774_P01, LOC100279587 (GRMZM2G171373_P01), LOC100170246 (GRMZM2G432801_P01), LOC542510 (GRMZM2G058745_P01), LOC100192075 (GRMZM2G104081_P01), LOC103651223 (GRMZM5G856653_P01), LOC100283735 (GRMZM2G051806_P01)
  ATP + beta-D-Glucose <=> ADP + H+ + beta-D-Glucose 6-phosphate
  ATP + MANNOSE <=> ADP + H+ + D-mannose-6-phosphate
  ATP + alpha-D-Galactose <=> ADP + H+ + D-Galactose 1-phosphate
  ATP + alpha-D-Glucose <=> ADP + H+ + alpha-D-Glucose 6-phosphate
  ATP + beta-D-Fructose <=> ADP + H+ + beta-D-Fructose 6-phosphate
Glucose-6-phosphate isomerase (EC 5.3.1.9)
  genes: LOC100281592 (GRMZM2G140614_P02), LOC100382805 (GRMZM2G076075_P02), LOC542313 (GRMZM6G477257_P01), LOC542313 (GRMZM2G065083_P01)
  beta-D-Glucose 6-phosphate <=> D-fructose-6-phosphate
  alpha-D-Glucose 6-phosphate <=> beta-D-Fructose 6-phosphate
Glycerol-3-phosphate dehydrogenase (EC 1.1.5.3)
  genes: LOC100191950 (GRMZM2G446108_P01)
  Glycerol-3-phosphate + Ubiquinone-8 => Glycerone-phosphate + Ubiquinol-8
Pyrophosphate-dependent fructose 6-phosphate-1-kinase (EC 2.7.1.90)
  genes: LOC100280449 (GRMZM2G042502_P01), GRMZM2G065984_P01, LOC101027252 (GRMZM2G314094_P01), LOC100193340 (GRMZM2G123371_P01), GRMZM2G150453_P01, LOC100191851 (GRMZM2G450163_P01), LOC103632535 (GRMZM2G409131_P01), LOC100382182 (GRMZM2G059151_P01)
  PPi + beta-D-Fructose 6-phosphate <=> Phosphate + H+ + beta-D-Fructose 1,6-bisphosphate
Fructose-1,6-bisphosphatase, type I (EC 3.1.3.11)
  genes: LOC100284739 (GRMZM2G322953_P05), LOC100273700 (GRMZM5G836250_P03), LOC100216767 (GRMZM2G306732_P01), LOC100281068 (GRMZM2G095287_P01)
  H2O + beta-D-Fructose 1,6-bisphosphate <=> Phosphate + beta-D-Fructose 6-phosphate
6-phosphofructokinase (EC 2.7.1.11)
  genes: LOC103647427 (GRMZM2G127717_P01), LOC100279231 (GRMZM2G139360_P04), LOC100280694 (GRMZM2G009591_P02), LOC103630633 (GRMZM2G004932_P01), LOC100281585 (GRMZM2G132069_P01), LOC100281464 (GRMZM5G879882_P03), LOC100192478 (GRMZM2G080375_P01), LOC103630144 (GRMZM2G401970_P01), LOC103629493 (GRMZM5G816636_P02), LOC100285548 (GRMZM2G443985_P04)
  ATP + beta-D-Fructose 6-phosphate <=> ADP + H+ + beta-D-Fructose 1,6-bisphosphate
Sugar-terminal-phosphatase (EC 3.1.3.9/ EC 3.1.3.58)
  genes: GRMZM2G475293_P03, LOC100501636 (GRMZM2G086869_P03), LOC100280165 (GRMZM5G836674_P02), GRMZM2G137852_P01, GRMZM2G497422_P01, LOC103627072 (GRMZM5G873594_P02)
  H2O + alpha-D-Glucose 6-phosphate => Phosphate + alpha-D-Glucose

PlantSEED subsystem: Glycolysis and Gluconeogenesis.
Class: Central Carbon
MetaCyc pathways covered: gluconeogenesis I; glycolysis I (from glucose 6-phosphate); glycolysis IV (plant cytosol); glycolysis II (from fructose 6-phosphate); glycerol-3-phosphate shuttle